# Ttyh3
Organism: Mus musculus (translated from human by orthology)
Evidence: text mining, prediction, high-throughput screens or automatic expansion of pathway diagrams; not curated as such by hand
Identifier: Q6P5F7
Protein name: Protein tweety homolog 3

Text-mined or predicted regulation:
Transcription factors without a cited paper, each regulates transcription of Ttyh3: Bhlhe40, Cebpd, Crem, Elf1, Epas1, Etv4, Foxp2, Hnf4g, Kdm5b, Klf5, Klf9, Max, Maz, Mbd1, Mycn, Neurod1, Nr2f1, Nr2f6, Pax5, Prox1, Rxra, Sox9, Srebf2, Tfap4, Usf1, Zbtb7a, Zeb1, Zhx2 [ReMap, DoRothEA confidence D]; Cebpa, Ctcf, E2f1, Esr1, Fos, Mitf, Prdm14, Sox2, Stat1, Tfap2c [PAZAR, DoRothEA confidence D]; Egr1, Znf263 [PAZAR, ReMap, DoRothEA confidence B]; Ets1 [ARACNe-GTEx, HOCOMOCO, PAZAR, ReMap, DoRothEA confidence A]; Hnf4a [ENCODE-proximal, PAZAR, ReMap, DoRothEA confidence B]; Mxi1 [HOCOMOCO, ReMap, DoRothEA confidence C]; Snai2 [JASPAR, ReMap, DoRothEA confidence C]; Sp1 [HOCOMOCO, JASPAR, ReMap, DoRothEA confidence C]; Twist1 [ARACNe-GTEx, ReMap, DoRothEA confidence C]